Urea degradation in Yoonia ponticola

Class: Nitrogen metabolism. Proteins placed by automatic annotation (unreviewed entries).

Sub-pathway: CO(2) and NH(3) from urea (urease route)
Step 1 of 1: urease (EC 3.5.1.5). Genes: ureC (FHS72_001454, A0A7W9BJR7), ureA (FHS72_001451, A0A7W9EXP4), ureB (FHS72_001452, A0A7W9EZ67)
  urea + 2 H2O + H(+) = hydrogencarbonate + 2 NH4(+) [RHEA:20557]
